7-cyano-7-deazaguanine biosynthesis in Acinetobacter kyonggiensis

Class: Purine metabolism. Proteins placed by automatic annotation (unreviewed entries).

Member: 6-carboxytetrahydropterin synthase (EC 4.1.2.50). Genes: SAMN05421643_10642 (A0A1H3IAD7)
  7,8-dihydroneopterin 3'-triphosphate + H2O = 6-carboxy-5,6,7,8-tetrahydropterin + triphosphate + acetaldehyde + 2 H(+) [RHEA:27966]
Member: 7-carboxy-7-deazaguanine synthase (EC 4.3.99.3). Genes: queE (SAMN05421643_104116, A0A1H3HI96)
  6-carboxy-5,6,7,8-tetrahydropterin + H(+) = 7-carboxy-7-carbaguanine + NH4(+) [RHEA:27974]
Member: 7-cyano-7-deazaguanine synthase (EC 6.3.4.20). Genes: queC (SAMN05421643_104117, A0A1H3HHT0)
  7-carboxy-7-carbaguanine + NH4(+) + 2 ATP = 7-cyano-7-carbaguanine + 2 AMP + 2 diphosphate + 2 H(+) [RHEA:27982]
